# Cell cycle organisation > DNA replication > preinitiation > origin recognition complex > component ORC3

Organism: Pisum sativum
Source: MapMan bin assignment (PLAZA 5.0)

Genes assigned to this bin (1):
- Psat5g135040

Identifier: 13.2.1.1.3
Parent bin: Cell cycle organisation > DNA replication > preinitiation > origin recognition complex
